MapMan bin: Phytohormone action > jasmonic acid > biosynthesis > OPC-8:CoA synthetase (ACS)
Species: Manihot esculenta
Database: MapMan bin assignment (MapMan store resource 540)
Identifier: 11.7.1.7
Parent bin: Phytohormone action > jasmonic acid > biosynthesis

Genes assigned to this bin (2):
- LOC110614684 (probable CoA ligase CCL5)
- manes.18g006700
